Organism: Dorcoceras hygrometricum
Source: PlantRegMap
Method: promoter scan with the factor's binding motif, no further support

Genes with the motif in their promoter (920):
F511_00063, F511_00094, F511_00170, F511_00228, F511_00269, F511_00307, F511_00615, F511_00619, F511_00714, F511_00741, F511_00755, F511_00758, F511_00973, F511_01174, F511_01347, F511_01393, F511_01577, F511_01775, F511_01920, F511_02004, F511_02011, F511_02144, F511_02148, F511_02170, F511_02173,
F511_02276, F511_02330, F511_02391, F511_02512, F511_02539, F511_02659, F511_02747, F511_02765, F511_02791, F511_02793, F511_02806, F511_02944, F511_03071, F511_03178, F511_03209, F511_03284, F511_03287, F511_03382, F511_03435, F511_03552, F511_03584, F511_03645, F511_03709, F511_03718, F511_03749,
F511_03773, F511_03967, F511_03977, F511_04067, F511_04220, F511_04292, F511_04294, F511_04300, F511_04310, F511_04380, F511_04431, F511_04445, F511_04508, F511_04526, F511_04653, F511_04675, F511_04766, F511_04809, F511_04848, F511_04864, F511_04967, F511_04984, F511_05072, F511_05093, F511_05219,
F511_05235, F511_05282, F511_05295, F511_05309, F511_05385, F511_05387, F511_05394, F511_05413, F511_05438, F511_05642, F511_05737, F511_05753, F511_05780, F511_05950, F511_05974, F511_06084, F511_06085, F511_06115, F511_06146, F511_06154, F511_06254, F511_06287, F511_06307, F511_06569, F511_06656,
F511_06723, F511_06768, F511_06925, F511_07079, F511_07144, F511_07234, F511_07317, F511_07352, F511_07428, F511_07508, F511_07637, F511_07809, F511_07856, F511_07994, F511_08110, F511_08315, F511_08327, F511_08418, F511_08434, F511_08477, F511_08491, F511_08496, F511_08504, F511_08527, F511_08684,
F511_08704, F511_08719, F511_08730, F511_08822, F511_08844, F511_08845, F511_08862, F511_08889, F511_08928, F511_08943, F511_09028, F511_09086, F511_09121, F511_09204, F511_09299, F511_09357, F511_09379, F511_09393, F511_09446, F511_09677, F511_09701, F511_09726, F511_09727, F511_09805, F511_09844,
F511_10101, F511_10127, F511_10158, F511_10306, F511_10344, F511_10390, F511_10402, F511_10540, F511_10570, F511_10637, F511_10648, F511_10660, F511_10712, F511_10722, F511_10734, F511_10738, F511_10895, F511_11050, F511_11091, F511_11146, F511_11246, F511_11263, F511_11468, F511_11492, F511_11505,
F511_11528, F511_11542, F511_11672, F511_11674, F511_11693, F511_11704, F511_11710, F511_11720, F511_11825, F511_11894, F511_11900, F511_11946, F511_12003, F511_12015, F511_12055, F511_12091, F511_12177, F511_12260, F511_12341, F511_12494, F511_12506, F511_12645, F511_12665, F511_12676, F511_12683,
F511_12709, F511_12710, F511_12759, F511_12843, F511_12861, F511_12890, F511_12923, F511_12928, F511_13159, F511_13260, F511_13267, F511_13272, F511_13308, F511_13314, F511_13339, F511_13359, F511_13396, F511_13399, F511_13457, F511_13549, F511_13654, F511_13749, F511_13772, F511_13887, F511_14027,
F511_14114, F511_14115, F511_14143, F511_14156, F511_14216, F511_14278, F511_14300, F511_14302, F511_14310, F511_14316, F511_14358, F511_14414, F511_14467, F511_14508, F511_14631, F511_14654, F511_14664, F511_14672, F511_14699, F511_14776, F511_14814, F511_14816, F511_14847, F511_14857, F511_14917,
F511_15159, F511_15188, F511_15204, F511_15271, F511_15350, F511_15360, F511_15366, F511_15371, F511_15479, F511_15560, F511_15622, F511_15670, F511_15705, F511_15823, F511_15826, F511_15830, F511_15876, F511_16063, F511_16067, F511_16073, F511_16107, F511_16169, F511_16204, F511_16205, F511_16226,
F511_16300, F511_16320, F511_16331, F511_16396, F511_16464, F511_16511, F511_16518, F511_16528, F511_16548, F511_16629, F511_16643, F511_16804, F511_16860, F511_16951, F511_16969, F511_16971, F511_17087, F511_17115, F511_17129, F511_17139, F511_17144, F511_17293, F511_17377, F511_17508, F511_17511,
F511_17521, F511_17601, F511_17673, F511_17684, F511_17696, F511_17703, F511_17734, F511_17754, F511_17909, F511_17930, F511_17937, F511_17950, F511_18023, F511_18040, F511_18093, F511_18201, F511_18334, F511_18354, F511_18357, F511_18364, F511_18410, F511_18570, F511_18737, F511_18771, F511_18822,
F511_18876, F511_18897, F511_18951, F511_19125, F511_19130, F511_19216, F511_19250, F511_19276, F511_19293, F511_19298, F511_19353, F511_19415, F511_19473, F511_19508, F511_19512, F511_19527, F511_19551, F511_19574, F511_19589, F511_19638, F511_19817, F511_19880, F511_19936, F511_19945, F511_20031,
F511_20150, F511_20287, F511_20666, F511_20694, F511_20812, F511_20918, F511_20958, F511_20990, F511_21058, F511_21060, F511_21142, F511_21168, F511_21171, F511_21214, F511_21249, F511_21258, F511_21261, F511_21271, F511_21282, F511_21401, F511_21496, F511_21564, F511_21619, F511_21697, F511_21733,
F511_21835, F511_21902, F511_21917, F511_22043, F511_22134, F511_22242, F511_22304, F511_22314, F511_22439, F511_22506, F511_22521, F511_22557, F511_22616, F511_22635, F511_22678, F511_22752, F511_22795, F511_22820, F511_22996, F511_23140, F511_23245, F511_23270, F511_23286, F511_23317, F511_23328,
F511_23362, F511_23446, F511_23559, F511_23581, F511_23587, F511_23631, F511_23666, F511_23867, F511_23903, F511_23934, F511_23944, F511_23981, F511_23994, F511_24030, F511_24031, F511_24118, F511_24144, F511_24146, F511_24255, F511_24275, F511_24276, F511_24295, F511_24315, F511_24334, F511_24364,
F511_24401, F511_24430, F511_24504, F511_24570, F511_24787, F511_24798, F511_24851, F511_24862, F511_24914, F511_24938, F511_25013, F511_25021, F511_25060, F511_25074, F511_25134, F511_25149, F511_25159, F511_25174, F511_25270, F511_25285, F511_25323, F511_25373, F511_25394, F511_25466, F511_25794,
F511_25806, F511_25895, F511_25925, F511_25946, F511_25964, F511_25997, F511_26021, F511_26037, F511_26064, F511_26096, F511_26260, F511_26271, F511_26274, F511_26285, F511_26489, F511_26615, F511_26641, F511_26657, F511_26720, F511_26737, F511_26745, F511_26758, F511_26761, F511_26830, F511_26851,
F511_26901, F511_26934, F511_27021, F511_27054, F511_27134, F511_27157, F511_27209, F511_27356, F511_27394, F511_27397, F511_27465, F511_27508, F511_27571, F511_27599, F511_27668, F511_27670, F511_27730, F511_27735, F511_27787, F511_27814, F511_27851, F511_27876, F511_27914, F511_27954, F511_27973,
F511_28043, F511_28052, F511_28069, F511_28092, F511_28403, F511_28430, F511_28443, F511_28460, F511_28518, F511_28594, F511_28640, F511_28642, F511_28669, F511_28682, F511_28688, F511_28756, F511_28781, F511_28785, F511_28809, F511_28822, F511_28831, F511_28860, F511_28866, F511_28867, F511_28944,
F511_29030, F511_29060, F511_29101, F511_29119, F511_29143, F511_29145, F511_29287, F511_29363, F511_29453, F511_29454, F511_29465, F511_29522, F511_29739, F511_29839, F511_29874, F511_29954, F511_29967, F511_30014, F511_30068, F511_30075, F511_30297, F511_30310, F511_30413, F511_30474, F511_30525,
F511_30573, F511_30612, F511_30631, F511_30707, F511_30756, F511_30767, F511_30811, F511_30833, F511_30871, F511_30913, F511_30934, F511_30999, F511_31017, F511_31143, F511_31192, F511_31233, F511_31244, F511_31296, F511_31316, F511_31373, F511_31402, F511_31439, F511_31498, F511_31509, F511_31580,
F511_31596, F511_31597, F511_31632, F511_31644, F511_31730, F511_31762, F511_31783, F511_31844, F511_31887, F511_31899, F511_31900, F511_31923, F511_31927, F511_31966, F511_31972, F511_32054, F511_32097, F511_32101, F511_32120, F511_32161, F511_32163, F511_32215, F511_32289, F511_32430, F511_32450,
F511_32516, F511_32522, F511_32562, F511_32571, F511_32590, F511_32669, F511_32743, F511_32805, F511_32817, F511_32879, F511_32910, F511_33072, F511_33097, F511_33098, F511_33124, F511_33161, F511_33186, F511_33191, F511_33212, F511_33298, F511_33348, F511_33378, F511_33402, F511_33434, F511_33476,
F511_33504, F511_33582, F511_33642, F511_33744, F511_33785, F511_33873, F511_33889, F511_33909, F511_33919, F511_33952, F511_33954, F511_33972, F511_34005, F511_34086, F511_34128, F511_34129, F511_34278, F511_34442, F511_34463, F511_34469, F511_34485, F511_34524, F511_34546, F511_34572, F511_34591,
F511_34599, F511_34604, F511_34617, F511_34663, F511_34735, F511_34844, F511_34859, F511_34909, F511_34934, F511_34988, F511_35050, F511_35062, F511_35065, F511_35180, F511_35292, F511_35305, F511_35310, F511_35348, F511_35379, F511_35482, F511_35489, F511_35503, F511_35546, F511_35573, F511_35582,
F511_35635, F511_35794, F511_35833, F511_35835, F511_35844, F511_35856, F511_35898, F511_35899, F511_35911, F511_35970, F511_36018, F511_36083, F511_36224, F511_36268, F511_36270, F511_36307, F511_36360, F511_36393, F511_36402, F511_36427, F511_36463, F511_36501, F511_36510, F511_36551, F511_36587,
F511_36701, F511_36715, F511_36734, F511_36776, F511_36794, F511_36930, F511_37014, F511_37050, F511_37097, F511_37118, F511_37149, F511_37151, F511_37222, F511_37231, F511_37302, F511_37304, F511_37318, F511_37331, F511_37356, F511_37442, F511_37508, F511_37562, F511_37587, F511_37620, F511_37652,
F511_37733, F511_37760, F511_37873, F511_37918, F511_37969, F511_37983, F511_37991, F511_38002, F511_38086, F511_38089, F511_38115, F511_38132, F511_38138, F511_38198, F511_38277, F511_38385, F511_38392, F511_38430, F511_38455, F511_38502, F511_38593, F511_38650, F511_38663, F511_38664, F511_38679,
F511_38743, F511_38771, F511_38822, F511_38884, F511_38898, F511_38962, F511_39084, F511_39088, F511_39161, F511_39182, F511_39196, F511_39202, F511_39212, F511_39354, F511_39430, F511_39533, F511_39583, F511_39691, F511_39705, F511_39710, F511_39717, F511_39760, F511_39761, F511_39762, F511_39778,
F511_39817, F511_39865, F511_39958, F511_39983, F511_39986, F511_40064, F511_40091, F511_40120, F511_40129, F511_40172, F511_40219, F511_40236, F511_40251, F511_40299, F511_40302, F511_40388, F511_40481, F511_40563, F511_40579, F511_40593, F511_40639, F511_40695, F511_40796, F511_40820, F511_40855,
F511_41041, F511_41055, F511_41082, F511_41115, F511_41150, F511_41352, F511_41372, F511_41404, F511_41429, F511_41465, F511_41535, F511_41574, F511_41635, F511_41681, F511_41729, F511_41752, F511_41753, F511_41802, F511_41828, F511_41831, F511_41832, F511_41857, F511_41894, F511_41985, F511_42018,
F511_42075, F511_42144, F511_42188, F511_42189, F511_42218, F511_42294, F511_42302, F511_42313, F511_42317, F511_42377, F511_42388, F511_42434, F511_42470, F511_42545, F511_42556, F511_42569, F511_42649, F511_42662, F511_42764, F511_42802, F511_42910, F511_42938, F511_42986, F511_42999, F511_43004,
F511_43033, F511_43072, F511_43099, F511_43130, F511_43133, F511_43235, F511_43262, F511_43295, F511_43410, F511_43486, F511_43490, F511_43585, F511_43587, F511_43600, F511_43641, F511_43646, F511_43659, F511_43673, F511_43696, F511_43710, F511_43734, F511_43770, F511_43803, F511_43928, F511_44073,
F511_44139, F511_44231, F511_44256, F511_44385, F511_44414, F511_44433, F511_44540, F511_44550, F511_44569, F511_44623, F511_44664, F511_44696, F511_44725, F511_44787, F511_44835, F511_44902, F511_44966, F511_45055, F511_45072, F511_45258, F511_45447, F511_45604, F511_45607, F511_45641, F511_45756,
F511_46031, F511_46032, F511_46058, F511_46103, F511_46108, F511_46126, F511_46127, F511_46192, F511_46194, F511_46210, F511_46423, F511_46497, F511_46627, F511_46740, F511_46854, F511_46870, F511_47142, F511_47166, F511_47364, F511_47540

Regulon: F511_11312 targets
